Organism: Duganella guangzhouensis. Proteins placed by automatic annotation (unreviewed entries).

Member: phosphatidylglycerol--prolipoprotein diacylglyceryl transferase (EC 2.5.1.145). Genes: lgt (GJ699_19810, A0A6I2L1P2)
  L-cysteinyl-[prolipoprotein] + a 1,2-diacyl-sn-glycero-3-phospho-(1'-sn-glycerol) = an S-1,2-diacyl-sn-glyceryl-L-cysteinyl-[prolipoprotein] + sn-glycerol 1-phosphate + H(+) [RHEA:56712]

Pathway: lipoprotein biosynthesis (diacylglyceryl transfer) (protein modification) in Duganella guangzhouensis.
